Organism: Chimaeribacter arupi. Proteins placed by automatic annotation (unreviewed entries).

Sub-pathway: agmatine from L-arginine
Step 1 of 1: arginine decarboxylase (EC 4.1.1.19). Genes: speA (CYR34_17025, A0A2N5EJP8)
  L-arginine + H(+) = agmatine + CO2 [RHEA:17641]

Pathway: agmatine biosynthesis (amine and polyamine biosynthesis) in Chimaeribacter arupi.
